Protein homeostasis > ubiquitin-proteasome system > ubiquitin-fold protein conjugation > Cullin-based ubiquitylation complexes > CUL3-BTB E3 ubiquitin ligase complexes > BTB/POZ substrate adaptor activities > substate adaptor (BPH1)
Cenchrus purpureus, MapMan bin assignment (PLAZA 5.0)

Identifier: 19.2.2.8.2.2.5
Parent bin: Protein homeostasis > ubiquitin-proteasome system > ubiquitin-fold protein conjugation > Cullin-based ubiquitylation complexes > CUL3-BTB E3 ubiquitin ligase complexes > BTB/POZ substrate adaptor activities

Genes assigned to this bin (2):
- GWHGAORA063594
- GWHGAORA020719
